L-lysine degradation via saccharopine pathway in Oryza brachyantha

Class: Amino-acid degradation. Proteins placed by automatic annotation (unreviewed entries).

Sub-pathway: glutaryl-CoA from L-lysine
Step 6 of 6: dihydrolipoyllysine-residue succinyltransferase (EC 2.3.1.61). Genes: OB02G25930 (J3LD76), LOC102713181 (J3LXC1)
  N(6)-[(R)-dihydrolipoyl]-L-lysyl-[protein] + succinyl-CoA = N(6)-[(R)-S(8)-succinyldihydrolipoyl]-L-lysyl-[protein] + CoA [RHEA:15213]

Not placed at a step:
Other members. Genes: LOC102714890 (J3LHR6)
